Organism: Kalanchoe marnieriana
Source: PlantRegMap (part 8 of 8)
Method: promoter scan with the factor's binding motif, no further support

Genes with the motif in their promoter, continued:
Kalax.1681s0001, Kalax.1682s0001, Kalax.1684s0002, Kalax.1688s0001, Kalax.1693s0002, Kalax.1707s0001, Kalax.1709s0001, Kalax.1714s0001, Kalax.1716s0003, Kalax.1719s0002, Kalax.1725s0001, Kalax.1726s0002, Kalax.1729s0001, Kalax.1733s0001, Kalax.1734s0002, Kalax.1739s0003, Kalax.1742s0002, Kalax.1743s0002, Kalax.1751s0001, Kalax.1762s0002, Kalax.1762s0003, Kalax.1764s0001, Kalax.1765s0002, Kalax.1768s0002, Kalax.1770s0001,
Kalax.1772s0001, Kalax.1772s0002, Kalax.1776s0001, Kalax.1779s0001, Kalax.1781s0001, Kalax.1787s0001, Kalax.1787s0002, Kalax.1791s0001, Kalax.1794s0002, Kalax.1796s0001, Kalax.1800s0002, Kalax.1802s0001, Kalax.1806s0002, Kalax.1811s0002, Kalax.1824s0001, Kalax.1827s0001, Kalax.1831s0001, Kalax.1835s0002, Kalax.1847s0003, Kalax.1849s0001, Kalax.1864s0001, Kalax.1866s0001, Kalax.1867s0001, Kalax.1868s0002, Kalax.1877s0001,
Kalax.1885s0001, Kalax.1892s0001, Kalax.1916s0002, Kalax.1921s0001, Kalax.1924s0001, Kalax.1924s0002, Kalax.1932s0002, Kalax.1939s0001, Kalax.1945s0002, Kalax.1952s0002, Kalax.1964s0001, Kalax.1966s0002, Kalax.1968s0001, Kalax.1988s0002, Kalax.2002s0001, Kalax.2006s0001, Kalax.2010s0001, Kalax.2018s0001, Kalax.2024s0001, Kalax.2037s0001, Kalax.2064s0001, Kalax.2068s0002, Kalax.2069s0001, Kalax.2103s0001, Kalax.2128s0001,
Kalax.2162s0001, Kalax.2162s0002, Kalax.2178s0001, Kalax.2204s0001, Kalax.2266s0001, Kalax.2316s0001, Kalax.2391s0001, Kalax.2394s0001, Kalax.2454s0001, Kalax.2479s0001, Kalax.2508s0001, Kalax.2529s0001, Kalax.2634s0001, Kalax.2661s0001, Kalax.2672s0001, Kalax.2742s0001, Kalax.2853s0001, Kalax.2936s0001, Kalax.3004s0001, Kalax.3025s0001, Kalax.3165s0001, Kalax.3168s0001

Regulon: Kalax.0025s0007 targets
